MapMan bin: Cell cycle organisation > cytokinesis > endoplasmic reticulum (ER) reorganisation > ER-associated protein (Reticulon)
Species: Setaria italica
Database: MapMan bin assignment (PLAZA 5.0)
Identifier: 13.4.5.1
Parent bin: Cell cycle organisation > cytokinesis > endoplasmic reticulum (ER) reorganisation

Genes assigned to this bin (16):
- Seita.1G009200
- Seita.2G029000
- Seita.3G032500
- Seita.3G117700
- Seita.3G157600
- Seita.3G171600
- Seita.3G290600
- Seita.4G162900
- Seita.5G013200
- Seita.5G095900
- Seita.5G279000
- Seita.5G309800
- Seita.5G383400
- Seita.7G086000
- Seita.9G067600
- Seita.9G412400
